Heme O biosynthesis in Spirosoma fluviale

Class: Porphyrin-containing compound metabolism. Proteins placed by automatic annotation (unreviewed entries).

Sub-pathway: heme O from protoheme
Step 1 of 1: heme o synthase (EC 2.5.1.141). Genes: ctaB (SAMN06269250_5108, A0A286GKI1)
  heme b + (2E,6E)-farnesyl diphosphate + H2O = Fe(II)-heme o + diphosphate [RHEA:28070]
